L-threonine degradation via propanoate pathway in Ruminococcus callidus ATCC 27760

Class: Amino-acid degradation. Proteins placed by automatic annotation (unreviewed entries).

Sub-pathway: propanoate from L-threonine
Step 1 of 4: threonine ammonia-lyase (EC 4.3.1.19). Genes: RUMCAL_00117 (U2M6W3)
  L-threonine = 2-oxobutanoate + NH4(+) [RHEA:22108]
